EMBL GEMs Prevotella corporis DSM 18810 JCM 8529: Valine, leucine, and isoleucine metabolism
Organism: Prevotella corporis DSM 18810 JCM 8529
5 reactions and 2 genes.
The model file names no subsystems; reactions are grouped by the subsystem or pathway that their identifiers have in BiGG, VMH, KEGG or MetaCyc, so a group may be only a fragment of its pathway.

reaction | equation | compartment | EC | gene rule | PMID
ILETA: Isoleucine transaminase | 2-Oxoglutarate + L-Isoleucine ⇌ (S)-3-Methyl-2-oxopentanoate + L-Glutamate | cytosol | 2.6.1.42 | H515_RS0111070 | -
LEUTA: Leucine transaminase | 2-Oxoglutarate + L-Leucine ⇌ 4-Methyl-2-oxopentanoate + L-Glutamate | cytosol | 2.6.1.67 | H515_RS0111070 | -
LLEUDr: L leucine dehydrogenase | H2O + L-Leucine + NAD+ ⇌ 4-Methyl-2-oxopentanoate + H+ + NADH + Ammonium | cytosol | 1.4.1.9 | - | -
VALTA: Valine transaminase | 2-Oxoglutarate + L-Valine ⇌ 3-Methyl-2-oxobutanoate + L-Glutamate | cytosol | 2.6.1.6 | H515_RS0111070 | -
THRD_L: L-threonine deaminase | L-Threonine → 2-Oxobutanoate + Ammonium | cytosol | 4.3.1.19 | H515_RS0111545 | -

Genes: H515_RS0111070, H515_RS0111545